A KEGG organism pathway
Organism: Globicephala melas (long-finned pilot whale) (Eukaryotes > Animals > Mammals > Artiodactyla)
The steps and any description are KEGG's general ones. This genome's genes are matched to them by orthology.

[Reaction sequence 1]
1) L-Methionine => S-Adenosyl-L-methionine. Orthophosphate + Diphosphate + S-Adenosyl-L-methionine <=> ATP + L-Methionine + H2O (R00177, EC 2.5.1.6). Catalysed by S-adenosylmethionine synthetase: MAT2A (115842506), MAT2B (115844285), MAT1A (115856442).
2) S-Adenosyl-L-methionine => S-Adenosyl-L-homocysteine. S-Adenosyl-L-methionine + DNA cytosine <=> S-Adenosyl-L-homocysteine + 5-Methylcytosine in DNA (R04858, EC 2.1.1.37). Catalysed by DNA (cytosine-5)-methyltransferase 1: DNMT1 (115865179); DNA (cytosine-5)-methyltransferase 3: DNMT3A (115854249).
3) S-Adenosyl-L-homocysteine => L-Homocysteine. S-Adenosyl-L-homocysteine + H2O <=> Adenosine + L-Homocysteine (R00192, EC 3.13.2.1). Catalysed by adenosylhomocysteinase: AHCY (115839314), AHCYL2 (115851658), AHCYL1 (115859706).
4) L-Serine + L-Homocysteine => L-Cystathionine. L-Serine + L-Homocysteine <=> L-Cystathionine + H2O (R01290, EC 4.2.1.22). Catalysed by cystathionine beta-synthase: CBS (115841519).

[Reaction sequence 2]
1) Choline => Betaine aldehyde. Choline + Acceptor <=> Betaine aldehyde + Reduced acceptor (R01025, EC 1.1.99.1). Catalysed by choline dehydrogenase: CHDH (115858983).
2) Betaine aldehyde => Betaine. Betaine aldehyde + NAD+ + H2O <=> Betaine + NADH + 2 H+ (R02565, EC 1.2.1.8). Catalysed by aldehyde dehydrogenase family 7 member A1: ALDH7A1 (115860192). Alternatively: Betaine aldehyde + NADP+ + H2O <=> Betaine + NADPH + 2 H+ (R02566, EC 1.2.1.8). Catalysed by aldehyde dehydrogenase family 7 member A1: ALDH7A1.

[Reaction sequence 3]
1) Betaine => N,N-Dimethylglycine. Betaine + L-Homocysteine <=> N,N-Dimethylglycine + L-Methionine (R02821, EC 2.1.1.5). Catalysed by betaine-homocysteine S-methyltransferase: 115845143.
2) N,N-Dimethylglycine => Sarcosine. N,N-Dimethylglycine + Tetrahydrofolate + Electron-transferring flavoprotein <=> Sarcosine + 5,10-Methylenetetrahydrofolate + Reduced electron-transferring flavoprotein (R01565, EC 1.5.8.4). Catalysed by dimethylglycine dehydrogenase: DMGDH (115845132).
3) Sarcosine => Glycine. Sarcosine + Tetrahydrofolate + Electron-transferring flavoprotein <=> Glycine + 5,10-Methylenetetrahydrofolate + Reduced electron-transferring flavoprotein (R00611, EC 1.5.8.3). Catalysed by sarcosine dehydrogenase: SARDH (115842933).

[Reaction sequence 4 (genes listed for only part of it)]
1) Tetrahydrofolate <=> 5,10-Methylenetetrahydrofolate. 5,10-Methylenetetrahydrofolate + Glycine + H2O <=> Tetrahydrofolate + L-Serine (R00945, EC 2.1.2.1). Catalysed by glycine hydroxymethyltransferase: SHMT1 (115855758), SHMT2 (115858564).
2) 5,10-Methylenetetrahydrofolate <=> 5,10-Methenyltetrahydrofolate. Reaction R01220 or R01218. No gene is listed for this step.
3) 5,10-Methenyltetrahydrofolate <=> 10-Formyltetrahydrofolate. Reaction R01655. No gene is listed for this step.
4) 10-Formyltetrahydrofolate <=> Tetrahydrofolate. Tetrahydrofolate + Formate + ATP <=> ADP + Orthophosphate + 10-Formyltetrahydrofolate (R00943, EC 6.3.4.3). Catalysed by monofunctional C1-tetrahydrofolate synthase, mitochondrial: MTHFD1L (115851329).

[Further reactions]
L-Cystathionine => L-Cysteine. L-Cystathionine + H2O <=> L-Cysteine + Ammonia + 2-Oxobutanoate (R01001, EC 4.4.1.1). Catalysed by cystathionine gamma-lyase: CTH (115858261).
5-Methyltetrahydrofolate <=> Tetrahydrofolate. 5-Methyltetrahydrofolate + L-Homocysteine <=> Tetrahydrofolate + L-Methionine (R00946, EC 2.1.1.13). Catalysed by 5-methyltetrahydrofolate--homocysteine methyltransferase: MTR (115843464).
Tetrahydrofolate <=> 5,10-Methylenetetrahydrofolate. [Protein]-S8-aminomethyldihydrolipoyllysine + Tetrahydrofolate <=> Dihydrolipoylprotein + 5,10-Methylenetetrahydrofolate + Ammonia (R04125, EC 2.1.2.10). Catalysed by glycine cleavage system T protein (aminomethyltransferase): AMT (115858854).
5,10-Methylenetetrahydrofolate => 5-Methyltetrahydrofolate. 5-Methyltetrahydrofolate + NADP+ <=> 5,10-Methylenetetrahydrofolate + NADPH + H+ (R01224, EC 1.5.1.53). Catalysed by methylenetetrahydrofolate reductase (NADPH): MTHFR (115864539).
5,10-Methylenetetrahydrofolate <=> Dihydrofolate. dUMP + 5,10-Methylenetetrahydrofolate <=> Dihydrofolate + dTMP (R02101, EC 2.1.1.45). Catalysed by thymidylate synthase: TYMS (115845027).
5,10-Methenyltetrahydrofolate => Folinic acid. Folinic acid <=> 5,10-Methenyltetrahydrofolate + H2O (R02300, EC 2.1.2.10). Catalysed by glycine cleavage system T protein (aminomethyltransferase): AMT.
Folinic acid => 5,10-Methenyltetrahydrofolate. ATP + Folinic acid + H+ <=> ADP + Orthophosphate + 5,10-Methenyltetrahydrofolate (R02301, EC 6.3.3.2). Catalysed by 5-formyltetrahydrofolate cyclo-ligase: MTHFS (115864584).
5,10-Methenyltetrahydrofolate <=> 5-Formiminotetrahydrofolate. 5-Formiminotetrahydrofolate + H+ <=> 5,10-Methenyltetrahydrofolate + Ammonia (R02302, EC 4.3.1.4). Catalysed by glutamate formiminotransferase / formiminotetrahydrofolate cyclodeaminase: FTCD (115841471).
5-Formiminotetrahydrofolate <=> Tetrahydrofolate. 5-Formiminotetrahydrofolate + L-Glutamate <=> Tetrahydrofolate + N-Formimino-L-glutamate (R02287, EC 2.1.2.5). Catalysed by glutamate formiminotransferase / formiminotetrahydrofolate cyclodeaminase: FTCD.
5,10-Methenyltetrahydrofolate => Tetrahydrofolate. 5'-Phosphoribosylglycinamide + 5,10-Methenyltetrahydrofolate + H2O <=> 5'-Phosphoribosyl-N-formylglycinamide + Tetrahydrofolate (R04326, EC 2.1.2.2). Catalysed by phosphoribosylamine--glycine ligase / phosphoribosylglycinamide formyltransferase / phosphoribosylformylglycinamidine cyclo-ligase: GART (115865784).
Folinic acid => Tetrahydrofolate. Folinic acid + L-Glutamate <=> Tetrahydrofolate + N-Formyl-L-glutamate (R03189, EC 2.1.2.5). Catalysed by glutamate formiminotransferase / formiminotetrahydrofolate cyclodeaminase: FTCD.
10-Formyltetrahydrofolate => Tetrahydrofolate. 10-Formyltetrahydrofolate + NADP+ + H2O <=> Tetrahydrofolate + CO2 + NADPH + H+ (R00941, EC 1.5.1.6). Catalysed by formyltetrahydrofolate dehydrogenase: ALDH1L1 (115849467), ALDH1L2 (115852906).
10-Formyltetrahydrofolate <=> Tetrahydrofolate. 10-Formyltetrahydrofolate + 5'-Phosphoribosylglycinamide <=> Tetrahydrofolate + 5'-Phosphoribosyl-N-formylglycinamide (R04325, EC 2.1.2.2). Catalysed by phosphoribosylamine--glycine ligase / phosphoribosylglycinamide formyltransferase / phosphoribosylformylglycinamidine cyclo-ligase: GART.
10-Formyltetrahydrofolate <=> Tetrahydrofolate. 10-Formyltetrahydrofolate + 1-(5'-Phosphoribosyl)-5-amino-4-imidazolecarboxamide <=> Tetrahydrofolate + 1-(5'-Phosphoribosyl)-5-formamido-4-imidazolecarboxamide (R04560, EC 2.1.2.3). Catalysed by phosphoribosylaminoimidazolecarboxamide formyltransferase / IMP cyclohydrolase: ATIC (115851082).
Glycine + S-Adenosyl-L-methionine => Sarcosine + S-Adenosyl-L-homocysteine. S-Adenosyl-L-methionine + Glycine <=> S-Adenosyl-L-homocysteine + Sarcosine (R00367, EC 2.1.1.20). Catalysed by glycine N-methyltransferase: GNMT (115860682).
L-Homocysteine => L-Methionine. S-Methyl-L-methionine + L-Homocysteine <=> 2 L-Methionine (R11063, EC 2.1.1.10). Catalysed by homocysteine S-methyltransferase: BHMT2 (115845139).

[Other genes on the map]
GLDC (115863883): glycine cleavage system P protein (glycine dehydrogenase) [K00281; EC 1.4.4.2]
DLD (115860889): dihydrolipoyl dehydrogenase [K00382; EC 1.8.1.4]

This pathway is One carbon pool by folate - Globicephala melas (long-finned pilot whale).
KEGG pathway gmf00670
Class: Metabolism > Metabolism of cofactors and vitamins

[Modules complete in this genome]
Methionine degradation (M00035)
Cysteine biosynthesis, homocysteine + serine => cysteine (M00338)
Betaine biosynthesis, choline => betaine (M00555)
Glycine cleavage system (M00621)
Betaine metabolism, animals, betaine => glycine (M00974)
